Organism: Psychroflexus aurantiacus. Proteins placed by automatic annotation (unreviewed entries).

Sub-pathway: UDP-alpha-D-glucuronate from UDP-alpha-D-glucose
Step 1 of 1: UDP-glucose 6-dehydrogenase (EC 1.1.1.22). Genes: G3567_10170 (A0A6B3R5W2)
  UDP-alpha-D-glucose + 2 NAD(+) + H2O = UDP-alpha-D-glucuronate + 2 NADH + 3 H(+) [RHEA:23596]

Pathway: UDP-alpha-D-glucuronate biosynthesis (nucleotide-sugar biosynthesis) in Psychroflexus aurantiacus.
